Pathway: Human immunodeficiency virus 1 infection - Delphinus delphis (saddleback dolphin)
KEGG pathway ddp05170
Organism: Delphinus delphis (saddleback dolphin) (Eukaryotes > Animals > Mammals > Artiodactyla)
Derived from the reference map by orthology, which does not show that the pathway is active here.
Class: Human Diseases > Infectious disease: viral

Human immunodeficiency virus type 1 (HIV-1) , the causative agent of AIDS (acquired immunodeficiency syndrome), is a lentivirus belonging to the Retroviridae family. The primary cell surface receptor for HIV-1, the CD4 protein, and the co-receptor for HIV-1, either CCR5 or CXCR4, are found on macrophages and T lymphocytes. At the earliest step, sequential binding of virus envelope (Env) glycoprotein gp120 to CD4 and the co-receptor CCR5 or CXCR4 facilitates HIV-1 entry and has the potential to trigger critical signaling that may favor viral replication. At advanced stages of the disease, HIV-1 infection results in dramatic induction of T-cell (CD4+ T and CD8+ T cell) apoptosis both in infected and uninfected bystander T cells, a hallmark of HIV-1 pathogenesis. On the contrary, macrophages are resistant to the cytopathic effect of HIV-1 and produce virus for longer periods of time.

Interactions and regulation (reference wiring, genes placed by orthology):
- FBXW11 group (FBXW11, BTRC, SKP1, CUL1, RBX1) inhibits CD4 by ubiquitination.
- CXCR4 activates GNAI1 group (GNAI1, GNAI2, GNAI3, GNAO1), GNAQ/GNA11 and GNB1 group (GNB1, GNB2, GNB5, GNG3, GNG4, GNG5, GNG7, GNG8, GNG10, GNG11, GNG14, GNG12, GNG13, GNGT1, GNGT2).
- CXCR4 indirectly activates TNF.
- GNAI1 group activates PIK3CA group (PIK3CA, PIK3CB, PIK3CD, PIK3R3, PIK3R2, PIK3R1).
- PIK3CA group activates PTK2 and HRAS group (HRAS, KRAS, NRAS, 132422776 [HRAS]).
- PIK3CA group activates Phosphatidylinositol-3,4,5-trisphosphate.
- Phosphatidylinositol-3,4,5-trisphosphate activates AKT3/AKT2/AKT1.
- AKT3/AKT2/AKT1 inhibits BAD by phosphorylation.
- AKT3/AKT2/AKT1 indirectly activates MTOR and NFKB1/RELA.
- MTOR activates RPS6KB1/RPS6KB2 by phosphorylation.
- NFKB1/RELA indirectly activates FOS/JUN.
- PTK2 activates PTK2B.
- PTK2B binds PXN and CRK/CRKL.
- HRAS group activates RAF1.
- RAF1 activates MAP2K1/MAP2K2 by phosphorylation.
- MAP2K1/MAP2K2 activates MAPK1/MAPK3 by phosphorylation.
- GNAQ/GNA11 activates PLCG1/PLCG2.
- PLCG1/PLCG2 activates D-myo-Inositol 1,4,5-trisphosphate and Diacylglycerol.
- Diacylglycerol indirectly activates PRKCA/PRKCB/PRKCG.
- D-myo-Inositol 1,4,5-trisphosphate activates ITPR1/ITPR2.
- TNF activates TNFRSF1B.
- TNFRSF1B indirectly inhibits BCL2L1.
- GNB1 group activates RAC1/RAC2/RAC3.
- RAC1/RAC2/RAC3 activates PAK1 group (PAK1, PAK2, PAK3, PAK4, PAK5, PAK6).
- PAK1 group activates LIMK1/LIMK2.
- LIMK1/LIMK2 activates CFL2/CFL1.
- 132431655 [CCR5] activates GNAI1 group, GNAQ/GNA11 and GNB1 group.
- 132431655 [CCR5] indirectly activates TNF.
- Calcium cation activates CALM3 group (CALM3, CALM1, CALML6, CALM2, 132418959 [CALM], 132419870 [CALM], 132431738 [CALM], 132440234 [CALM]) and PRKCA/PRKCB/PRKCG.
- CALM3 group binds PPP3CA group (PPP3CA, PPP3CC, PPP3CB, PPP3R2, PPP3R1).
- PPP3CA group activates NFATC1 group (NFATC1, NFATC2, NFATC3, NFATC4) by dephosphorylation.
- TLR2 activates MYD88.
- MYD88 activates IRAK4.
- IRAK4 activates TRAF6.
- TRAF6 activates the complex of MAP3K7 + TAB1 + TAB2.
- The complex of MAP3K7 + TAB1 + TAB2 activates CHUK/IKBKB/IKBKG.
- The complex of MAP3K7 + TAB1 + TAB2 indirectly activates MAPK1/MAPK3, MAPK13 group (MAPK13, MAPK14, MAPK12, MAPK11) and MAPK9/MAPK8.
- MAPK13 group activates FOS/JUN.
- FOS/JUN induces expression of TNF.
- TLR4 activates MYD88.
- NFKB1/RELA induces expression of 132426677 [IFNA] group (132426677 [IFNA], 132426679 [IFNA], 132427375 [IFNA], 132427380 [IFNA], 132427381 [IFNA], 132427382 [IFNA], 132427383 [IFNA], 132427395 [IFNA], 132427396 [IFNA], 132427397 [IFNA], 132427402 [IFNA], 132427403 [IFNA]), IFNB1 and TNF.
- CGAS activates Cyclic GMP-AMP.
- TBK1 activates IRF3 by phosphorylation.
- IRF3 induces expression of 132426677 [IFNA] group, IFNB1, SAMHD1 and BST2.
- TNF activates TNFRSF1A.
- TNFRSF1A activates the complex of RIPK1 + TRADD + TRAF5 and the complex of FADD + TRADD.
- The complex of FADD + TRADD activates CASP8.
- CASP8 activates CASP3 and BID.
- BID activates BAX and BAK1.
- BAK1 activates 132424235 [CYC].
- 132424235 [CYC] activates CASP9.
- CASP9 activates CASP3.
- BAX activates 132424235 [CYC].
- The complex of RIPK1 + TRADD + TRAF5 + TRAF2 activates CHUK/IKBKB/IKBKG, MAP2K3/MAP2K6 and MAP2K7.
- MAP2K7 activates MAPK9/MAPK8 by phosphorylation.
- MAPK9/MAPK8 activates FOS/JUN.
- MAP2K3/MAP2K6 activates MAPK13 group by phosphorylation.
- FASLG activates FAS.
- FAS activates the complex of FADD + TRADD.
- BAD inhibits BCL2.
- BCL2 inhibits BAX and BAK1.
- The complex of CUL4A/CUL4B + DDB1 + DCAF1 indirectly activates ATM/ATR.
- ATM/ATR activates CHEK1 by phosphorylation.
- CHEK1 activates WEE1/WEE2 by phosphorylation.
- CHEK1 inhibits CDC25C by phosphorylation.
- CDC25C activates CDK1 by dephosphorylation.
- WEE1/WEE2 inhibits CDK1 by phosphorylation.
- CD3G/CD3D/CD247 indirectly inhibits FASLG.
- The complex of TAP1/TAP2 + TAPBP binds the complex of PDIA3 + CALR/132420553 [CALR].

Genes:
- PIK3CA (132424916): (RefSeq) phosphatidylinositol 4,5-bisphosphate 3-kinase catalytic subunit alpha isoform [K00922; EC 2.7.1.153]
- PIK3CB (132425021): (RefSeq) phosphatidylinositol 4,5-bisphosphate 3-kinase catalytic subunit beta isoform [K00922; EC 2.7.1.153]
- PIK3CD (132426919): (RefSeq) phosphatidylinositol 4,5-bisphosphate 3-kinase catalytic subunit delta isoform [K00922; EC 2.7.1.153]
- PLCG1 (132437548): (RefSeq) 1-phosphatidylinositol 4,5-bisphosphate phosphodiesterase gamma-1 isoform X1 [K01116; EC 3.1.4.11]
- CDK1 (132439466): (RefSeq) cyclin-dependent kinase 1 [K02087; EC 2.7.11.22, 2.7.11.23]
- BAD (132430030): Bcl-2-antagonist of cell death [K02158]
- BAX (132416829): apoptosis regulator BAX [K02159]
- BCL2 (132436327): apoptosis regulator Bcl-2 [K02161]
- CALM3 (132416799): (RefSeq) calmodulin-3 [K02183]
- 132418959: calmodulin-like [K02183]
- 132419870: calmodulin-like [K02183]
- CALM1 (132420053): (RefSeq) calmodulin-1 [K02183]
- 132431738: calmodulin-1-like [K02183]
- CALML6 (132434171): (RefSeq) calmodulin-like protein 6 [K02183]
- CALM2 (132434924): (RefSeq) calmodulin-2 [K02183]
- 132440234: calmodulin-1-like [K02183]
- CASP3 (132417611): (RefSeq) caspase-3 isoform X1 [K02187; EC 3.4.22.56]
- CHEK1 (132429428): (RefSeq) serine/threonine-protein kinase Chk1 isoform X1 [K02216; EC 2.7.11.1]
- FADD (132430152): FAS-associated death domain protein [K02373]
- NFKB1 (132425770): nuclear factor NF-kappa-B p105 subunit [K02580]
- PIK3R3 (132420358): phosphoinositide-3-kinase regulatory subunit alpha/beta/delta [K02649]
- PIK3R2 (132422912): phosphoinositide-3-kinase regulatory subunit alpha/beta/delta [K02649]
- PIK3R1 (132423528): phosphoinositide-3-kinase regulatory subunit alpha/beta/delta [K02649]
- PRKCA (132414178): (RefSeq) protein kinase C alpha type [K02677; EC 2.7.11.13]
- 132422776: GTPase HRas [K02833]
- HRAS (132430204): GTPase HRas [K02833]
- RIPK1 (132432871): (RefSeq) receptor-interacting serine/threonine-protein kinase 1 [K02861; EC 2.7.11.1]
- SKP1 (132423284): (RefSeq) S-phase kinase-associated protein 1 [K03094]
- TNF (132431776): tumor necrosis factor [K03156]
- TNFRSF1A (132433434): tumor necrosis factor receptor superfamily member 1A isoform X1 [K03158]
- TRADD (132415941): tumor necrosis factor receptor type 1-associated DEATH domain protein [K03171]
- TRAF2 (132426910): (RefSeq) TNF receptor-associated factor 2 [K03173; EC 2.3.2.27]
- TRAF6 (132429876): (RefSeq) TNF receptor-associated factor 6 isoform X1 [K03175; EC 2.3.2.27]
- CUL1 (132431270): cullin 1 [K03347]
- FBXW11 (132423067): (RefSeq) F-box\/WD repeat-containing protein 11 isoform X1 [K03362]
- BTRC (132439686): (RefSeq) F-box\/WD repeat-containing protein 1A isoform X1 [K03362]
- RBX1 (132434105): (RefSeq) E3 ubiquitin-protein ligase RBX1 isoform X1 [K03868; EC 2.3.2.32]
- ELOC (132413070): elongin-C [K03872]
- ELOB (132437938): elongin-B [K03873]
- 132431655: C-C chemokine receptor type 5 [K04180]
- CXCR4 (132428191): C-X-C chemokine receptor type 4 [K04189]
- GNG14 (132421816): guanine nucleotide-binding protein G(I)/G(S)/G(O) subunit gamma-12 [K04347]
- GNG12 (132432863): guanine nucleotide-binding protein G(I)/G(S)/G(O) subunit gamma-12 [K04347]
- PPP3CA (132425767): (RefSeq) protein phosphatase 3 catalytic subunit alpha isoform X1 [K04348; EC 3.1.3.16]
- PPP3CC (132427543): (RefSeq) serine/threonine-protein phosphatase 2B catalytic subunit gamma isoform isoform X1 [K04348; EC 3.1.3.16]
- PPP3CB (132439924): (RefSeq) serine/threonine-protein phosphatase 2B catalytic subunit beta isoform isoform X1 [K04348; EC 3.1.3.16]
- RAF1 (132432526): (RefSeq) RAF proto-oncogene serine/threonine-protein kinase [K04366; EC 2.7.11.1]
- MAP2K1 (132420885): (RefSeq) dual specificity mitogen-activated protein kinase kinase 1 [K04368; EC 2.7.12.2]
- MAP2K2 (132422634): (RefSeq) dual specificity mitogen-activated protein kinase kinase 2 [K04369; EC 2.7.12.2]
- MAPK1 (132436061): (RefSeq) mitogen-activated protein kinase 1 isoform X1 [K04371; EC 2.7.11.24]
- MAPK3 (132438124): (RefSeq) mitogen-activated protein kinase 3 [K04371; EC 2.7.11.24]
- FOS (132420103): proto-oncogene protein c-fos [K04379]
- FASLG (132423616): tumor necrosis factor ligand superfamily member 6 isoform X1 [K04389]
- FAS (132439821): tumor necrosis factor receptor superfamily member 6 [K04390]
- RAC1 (132438343): Ras-related C3 botulinum toxin substrate 1 [K04392]
- CASP8 (132428440): (RefSeq) caspase-8 isoform X1 [K04398; EC 3.4.22.61]
- CASP9 (132427374): (RefSeq) caspase-9 isoform X1 [K04399; EC 3.4.22.62]
- TAB1 (132434091): TAK1-binding protein 1 [K04403]
- TAB2 (132436859): TAK1-binding protein 2 [K04404]
- PAK1 (132429652): (RefSeq) serine/threonine-protein kinase PAK 1 [K04409; EC 2.7.11.1]
- PAK2 (132424799): (RefSeq) serine/threonine-protein kinase PAK 2 [K04410; EC 2.7.11.1]
- MAP3K7 (132437051): (RefSeq) mitogen-activated protein kinase kinase kinase 7 isoform X1 [K04427; EC 2.7.11.25]
- MAP2K7 (132422718): (RefSeq) dual specificity mitogen-activated protein kinase kinase 7 isoform X1 [K04431; EC 2.7.12.2]
- MAP2K3 (132415388): (RefSeq) dual specificity mitogen-activated protein kinase kinase 3 [K04432; EC 2.7.12.2]
- MAP2K6 (132414985): (RefSeq) dual specificity mitogen-activated protein kinase kinase 6 isoform X1 [K04433; EC 2.7.12.2]
- CRK (132414546): C-crk adapter molecule crk [K04438]
- CRKL (132436070): C-crk adapter molecule crk [K04438]
- MAPK9 (132423002): (RefSeq) mitogen-activated protein kinase 9 isoform X1 [K04440; EC 2.7.11.24]
- MAPK8 (132439873): (RefSeq) mitogen-activated protein kinase 8 isoform X1 [K04440; EC 2.7.11.24]
- MAPK13 (132432049): (RefSeq) mitogen-activated protein kinase 13 isoform X1 [K04441; EC 2.7.11.24]
- MAPK14 (132432051): (RefSeq) mitogen-activated protein kinase 14 isoform X1 [K04441; EC 2.7.11.24]
- MAPK12 (132434173): (RefSeq) mitogen-activated protein kinase 12 isoform X1 [K04441; EC 2.7.11.24]
- MAPK11 (132434174): (RefSeq) mitogen-activated protein kinase 11 isoform X1 [K04441; EC 2.7.11.24]
- NFATC1 (132436360): nuclear factor of activated T-cells, cytoplasmic 1 [K04446]
- JUN (132432422): transcription factor AP-1 [K04448]
- AKT3 (132414392): (RefSeq) RAC-gamma serine/threonine-protein kinase isoform X1 [K04456; EC 2.7.11.1]
- AKT2 (132416502): (RefSeq) RAC-beta serine/threonine-protein kinase [K04456; EC 2.7.11.1]
- AKT1 (132419946): (RefSeq) RAC-alpha serine/threonine-protein kinase isoform X1 [K04456; EC 2.7.11.1]
- CHUK (132439705): (RefSeq) inhibitor of nuclear factor kappa-B kinase subunit alpha isoform X1 [K04467; EC 2.7.11.10]
- GNAO1 (132416288): guanine nucleotide-binding protein G(o) subunit alpha [K04534]
- GNB1 (132426199): guanine nucleotide-binding protein G(I)/G(S)/G(T) subunit beta-1 [K04536]
- GNB2 (132438284): guanine nucleotide-binding protein G(I)/G(S)/G(T) subunit beta-2 [K04537]
- GNB5 (132420992): guanine nucleotide-binding protein subunit beta-5 [K04539]
- GNG3 (132429996): guanine nucleotide-binding protein G(I)/G(S)/G(O) subunit gamma-3 [K04540]
- GNG4 (132439483): guanine nucleotide-binding protein G(I)/G(S)/G(O) subunit gamma-4 [K04541]
- GNG5 (132433547): guanine nucleotide-binding protein G(I)/G(S)/G(O) subunit gamma-5 [K04542]
- GNG7 (132422567): guanine nucleotide-binding protein G(I)/G(S)/G(O) subunit gamma-7 [K04543]
- GNG8 (132415820): guanine nucleotide-binding protein G(I)/G(S)/G(O) subunit gamma-8 [K04544]
- GNG10 (132427161): guanine nucleotide-binding protein G(I)/G(S)/G(O) subunit gamma-10 [K04545]
- GNG11 (132430650): guanine nucleotide-binding protein G(I)/G(S)/G(O) subunit gamma-11 [K04546]
- GNG13 (132437877): guanine nucleotide-binding protein G(I)/G(S)/G(O) subunit gamma-13 [K04547]
- GNGT1 (132430651): guanine nucleotide-binding protein G(T) subunit gamma-T1 [K04548]
- GNGT2 (132415381): guanine nucleotide-binding protein G(I)/G(S)/G(O) subunit gamma-T2 [K04549]
- BCL2L1 (132437731): (RefSeq) bcl-2-like protein 1 [K04570]
- GNAI1 (132430954): guanine nucleotide-binding protein G(i) subunit alpha [K04630]
- GNAI2 (132432317): guanine nucleotide-binding protein G(i) subunit alpha [K04630]
- GNAI3 (132434964): guanine nucleotide-binding protein G(i) subunit alpha [K04630]
- GNAQ (132427279): guanine nucleotide-binding protein G(q) subunit alpha [K04634]
- GNA11 (132422614): guanine nucleotide-binding protein subunit alpha-11 [K04635]
- RPS6KB1 (132414081): (RefSeq) ribosomal protein S6 kinase beta-1 isoform X1 [K04688; EC 2.7.11.1]
- RPS6KB2 (132430126): (RefSeq) ribosomal protein S6 kinase beta-2 isoform X1 [K04688; EC 2.7.11.1]
- BID (132433392): BH3 interacting domain death agonist [K04726]
- ATM (132429552): (RefSeq) serine-protein kinase ATM isoform X1 [K04728; EC 2.7.11.1]
- MYD88 (132432157): myeloid differentiation primary response protein MyD88 [K04729]
- IRAK4 (132433611): (RefSeq) interleukin-1 receptor-associated kinase 4 isoform X1 [K04733; EC 2.7.11.1]
- NFKBIA (132420335): NF-kappa-B inhibitor alpha [K04734]
- RELA (132430078): transcription factor p65 [K04735]
- ITPR1 (132432469): inositol 1,4,5-triphosphate receptor type 1 [K04958]
- ITPR2 (132433561): inositol 1,4,5-triphosphate receptor type 2 [K04959]
- TNFRSF1B (132427283): tumor necrosis factor receptor superfamily member 1B isoform X1 [K05141]
- TBK1 (132433852): (RefSeq) serine/threonine-protein kinase TBK1 [K05410; EC 2.7.11.10]
- IRF3 (132417142): interferon regulatory factor 3 [K05411]
- 132426677: interferon alpha [K05414]
- 132426679: interferon alpha [K05414]
- 132427375: interferon alpha [K05414]
- 132427380: interferon alpha [K05414]
- 132427381: interferon alpha [K05414]
- 132427382: interferon alpha [K05414]
- 132427383: interferon alpha [K05414]
- 132427395: interferon alpha [K05414]
- 132427396: interferon alpha [K05414]
- 132427397: interferon alpha [K05414]
- 132427402: interferon alpha [K05414]
- 132427403: interferon alpha [K05414]
- IFNB1 (132426674): interferon beta [K05415]
- TAP1 (132432106): (RefSeq) antigen peptide transporter 1 [K05653; EC 7.4.2.14]
- TAP2 (132432108): (RefSeq) antigen peptide transporter 2 [K05654; EC 7.4.2.14]
- PTK2 (132413296): (RefSeq) focal adhesion kinase 1 isoform X1 [K05725; EC 2.7.10.2]
- PAK3 (132418540): (RefSeq) serine/threonine-protein kinase PAK 3 [K05733; EC 2.7.11.1]
- PAK4 (132415892): (RefSeq) serine/threonine-protein kinase PAK 4 isoform X1 [K05734; EC 2.7.11.1]
- PAK6 (132419656): (RefSeq) serine/threonine-protein kinase PAK 6 [K05735; EC 2.7.11.1]
- PAK5 (132438633): (RefSeq) serine/threonine-protein kinase PAK 5 [K05736; EC 2.7.11.1]
- LIMK1 (132438848): (RefSeq) LIM domain kinase 1 [K05743; EC 2.7.11.1]
- LIMK2 (132436015): (RefSeq) LIM domain kinase 2 isoform X1 [K05744; EC 2.7.11.1]
- PXN (132435929): paxillin [K05760]
- CFL2 (132420343): cofilin [K05765]
- CFL1 (132430084): cofilin [K05765]
- PLCG2 (132415852): (RefSeq) 1-phosphatidylinositol 4,5-bisphosphate phosphodiesterase gamma-2 [K05859; EC 3.1.4.11]
- CDC25C (132422071): (RefSeq) M-phase inducer phosphatase 3 isoform X1 [K05867; EC 3.1.3.48]
- CCNB1 (132422206): (RefSeq) G2\/mitotic-specific cyclin-B1 [K05868]
- PTK2B (132427568): (RefSeq) protein-tyrosine kinase 2-beta isoform X1 [K05871; EC 2.7.10.2]
- PPP3R2 (132426827): serine/threonine-protein phosphatase 2B regulatory subunit [K06268]
- PPP3R1 (132434843): serine/threonine-protein phosphatase 2B regulatory subunit [K06268]
- CD3D (132428949): T-cell surface glycoprotein CD3 delta chain [K06450]
- CD3G (132428946): T-cell surface glycoprotein CD3 gamma chain [K06452]
- CD247 (132439209): CD3Z antigen, zeta polypeptide [K06453]
- CD4 (132434398): T-cell surface glycoprotein CD4 [K06454]
- WEE1 (132429767): (RefSeq) wee1-like protein kinase [K06632; EC 2.7.11.1]
- WEE2 (132430789): (RefSeq) wee1-like protein kinase 2 [K06632; EC 2.7.11.1]
- ATR (132425040): (RefSeq) serine/threonine-protein kinase ATR [K06640; EC 2.7.11.1]
- BST2 (132421858): bone marrow stromal cell antigen 2 [K06731]
- MTOR (132427114): (RefSeq) serine/threonine-protein kinase mTOR [K07203; EC 2.7.11.1]
- IKBKB (132417621): (RefSeq) inhibitor of nuclear factor kappa-B kinase subunit beta isoform X1 [K07209; EC 2.7.11.10]
- IKBKG (132418542): inhibitor of nuclear factor kappa-B kinase subunit gamma [K07210]
- KRAS (132433553): GTPase KRas [K07827]
- NRAS (132435506): GTPase NRas [K07828]
- RAC2 (132434054): Ras-related C3 botulinum toxin substrate 2 [K07860]
- RAC3 (132414828): Ras-related C3 botulinum toxin substrate 3 [K07861]
- 132420588: beta-2-microglobulin [K08055]
- PDIA3 (132420573): (RefSeq) protein disulfide-isomerase A3 [K08056; EC 5.3.4.1]
- 132420553: calreticulin [K08057]
- CALR (132422834): calreticulin [K08057]
- TAPBP (132432095): TAP binding protein (tapasin) [K08058]
- 132424235: cytochrome c-like [K08738]
- TRAF5 (132413248): TNF receptor-associated factor 5 [K09849]
- TLR2 (132425827): toll-like receptor 2 [K10159]
- TLR4 (132426530): toll-like receptor 4 [K10160]
- CUL4A (132413715): cullin 4 [K10609]
- CUL4B (132418651): cullin 4 [K10609]
- DDB1 (132429964): DNA damage-binding protein 1 [K10610]
- CUL5 (132429556): cullin 5 [K10612]
- DCAF1 (132432337): (RefSeq) DDB1- and CUL4-associated factor 1 [K11789; EC 2.7.11.1]
- AP1G1 (132415878): AP-1 complex subunit gamma-1 [K12391]
- AP1G2 (132420407): AP-1 complex subunit gamma-1 [K12391]
- AP1B1 (132435986): AP-1 complex subunit beta-1 [K12392]
- AP1M2 (132421790): AP-1 complex subunit mu [K12393]
- AP1M1 (132422941): AP-1 complex subunit mu [K12393]
- AP1S2 (132417926): AP-1 complex subunit sigma 1/2 [K12394]
- AP1S1 (132438274): AP-1 complex subunit sigma 1/2 [K12394]
- AP1S3 (132428336): AP-1 complex subunit sigma-3 [K12395]
- BAK1 (132432086): Bcl-2 homologous antagonist/killer [K14021]
- NFATC2 (132438451): nuclear factor of activated T-cells, cytoplasmic 2 [K17332]
- NFATC3 (132415803): nuclear factor of activated T-cells, cytoplasmic 3 [K17333]
- NFATC4 (132420379): nuclear factor of activated T-cells, cytoplasmic 4 [K17334]
- CGAS (132437109): (RefSeq) cyclic GMP-AMP synthase [K17834; EC 2.7.7.86]
- PRKCB (132438084): (RefSeq) protein kinase C beta type isoform X1 [K19662; EC 2.7.11.13]
- PRKCG (132416660): (RefSeq) protein kinase C gamma type [K19663; EC 2.7.11.13]
- CCNB2 (132419851): (RefSeq) G2\/mitotic-specific cyclin-B2 [K21770]
- CCNB3 (132417937): (RefSeq) G2\/mitotic-specific cyclin-B3 [K21771]
- SAMHD1 (132437571): deoxynucleoside triphosphate triphosphohydrolase SAMHD1 [K22544; EC 3.1.5.-]
- TAPBPL (132433438): tapasin-related protein [K28445]
